Arginine biosynthesis - Australozyma saopauloensis
KEGG pathway asau00220
Organism: Australozyma saopauloensis (Eukaryotes > Fungi > Ascomycetes > Pichiomycetes)
Genes are placed on KEGG's reference pathway by orthology. The organism may not use every step.
Class: Metabolism > Amino acid metabolism

[Ornithine biosynthesis, glutamate => ornithine (module M00028, complete in this genome)]
(1) L-Glutamate => N-Acetyl-L-glutamate. Acetyl-CoA + L-Glutamate <=> CoA + N-Acetyl-L-glutamate (R00259, EC 2.3.1.1). Catalysed by amino-acid N-acetyltransferase: ARG2 (88171838).
(2) N-Acetyl-L-glutamate => N-Acetyl-L-glutamate 5-phosphate. ATP + N-Acetyl-L-glutamate <=> ADP + N-Acetyl-L-glutamate 5-phosphate (R02649, EC 2.7.2.8). Catalysed by N-acetyl-gamma-glutamyl-phosphate reductase / acetylglutamate kinase: ARG5,6 (88175222).
(3) N-Acetyl-L-glutamate 5-phosphate => N-Acetyl-L-glutamate 5-semialdehyde. N-Acetyl-L-glutamate 5-semialdehyde + Orthophosphate + NADP+ <=> N-Acetyl-L-glutamate 5-phosphate + NADPH + H+ (R03443, EC 1.2.1.38). Catalysed by N-acetyl-gamma-glutamyl-phosphate reductase / acetylglutamate kinase: ARG5,6.
(4) N-Acetyl-L-glutamate 5-semialdehyde => N-Acetylornithine. N-Acetylornithine + 2-Oxoglutarate <=> N-Acetyl-L-glutamate 5-semialdehyde + L-Glutamate (R02283, EC 2.6.1.11). Catalysed by acetylornithine aminotransferase: ARG8 (88173566).
(5) N-Acetylornithine => L-Ornithine. N-Acetylornithine + H2O <=> Acetate + L-Ornithine (R00669, EC 3.5.1.16). Catalysed by acetylornithine deacetylase: PUMCH_000291 (88171360).

[Arginine biosynthesis, ornithine => arginine (module M00844, complete in this genome)]
(1) Carbamoyl phosphate + L-Ornithine => L-Citrulline. Carbamoyl phosphate + L-Ornithine <=> Orthophosphate + L-Citrulline (R01398, EC 2.1.3.3). Catalysed by ornithine carbamoyltransferase: ARG3 (88175322).
(2) L-Citrulline + L-Aspartate => N-(L-Arginino)succinate. ATP + L-Citrulline + L-Aspartate <=> AMP + Diphosphate + N-(L-Arginino)succinate (R01954, EC 6.3.4.5). Catalysed by argininosuccinate synthase: ARG1 (88172854).
(3) N-(L-Arginino)succinate => L-Arginine + Fumarate. N-(L-Arginino)succinate <=> Fumarate + L-Arginine (R01086, EC 4.3.2.1). Catalysed by argininosuccinate lyase: ARG4 (88171482).

[Ornithine-ammonia cycle (module M00978, partly present)]
(1) Ammonia => L-Glutamine. ATP + L-Glutamate + Ammonia <=> ADP + Orthophosphate + L-Glutamine (R00253, EC 6.3.1.2). Catalysed by glutamine synthetase: GLN1 (88172517).
(2) L-Glutamine => Carbamoyl phosphate. 2 ATP + L-Glutamine + HCO3- + H2O <=> 2 ADP + Orthophosphate + L-Glutamate + Carbamoyl phosphate (R00575, EC 6.3.5.5). Catalysed by carbamoyl-phosphate synthase large subunit: CPA2 (88173773); carbamoyl-phosphate synthase small subunit: CPA1 (88172586); carbamoyl-phosphate synthase / aspartate carbamoyltransferase: URA2 (88174708).
(3) Carbamoyl phosphate => L-Citrulline. Reaction R01398 (ARG3), as in step 1 of module M00844.
(4) L-Citrulline => N-(L-Arginino)succinate. Reaction R01954 (ARG1), as in step 2 of module M00844.
(5) N-(L-Arginino)succinate => L-Arginine. Reaction R01086 (ARG4), as in step 3 of module M00844.
(6) L-Arginine => CO2 + Ammonia. Reaction R13308. No gene is listed for this step.

[Further reactions]
- N-Acetyl-L-citrulline => L-Citrulline. N-Acetyl-L-citrulline + H2O <=> Acetate + L-Citrulline (R09107, EC 3.5.1.16). Catalysed by acetylornithine deacetylase: PUMCH_000291.
- L-Glutamate <=> Ammonia. L-Glutamate + NAD+ + H2O <=> 2-Oxoglutarate + Ammonia + NADH + H+ (R00243, EC 1.4.1.2). Catalysed by glutamate dehydrogenase: GDH2 (88173194).
- L-Glutamate <=> Ammonia. L-Glutamate + NADP+ + H2O <=> 2-Oxoglutarate + Ammonia + NADPH + H+ (R00248, EC 1.4.1.4). Catalysed by glutamate dehydrogenase (NADP+): GDH3 (88172836).
- L-Glutamine => Ammonia. L-Glutamine + H2O <=> L-Glutamate + Ammonia (R00256, EC 6.3.5.5). Catalysed by carbamoyl-phosphate synthase large subunit: CPA2; carbamoyl-phosphate synthase small subunit: CPA1; carbamoyl-phosphate synthase / aspartate carbamoyltransferase: URA2.
- Urea <=> Urea-1-carboxylate. ATP + Urea + HCO3- <=> ADP + Orthophosphate + Urea-1-carboxylate (R00774, EC 6.3.4.6). Catalysed by urea carboxylase / allophanate hydrolase: DUR1,2 (88173788).
- Urea-1-carboxylate => CO2. Urea-1-carboxylate + H2O <=> 2 CO2 + 2 Ammonia (R00005, EC 3.5.1.54). Catalysed by urea carboxylase / allophanate hydrolase: DUR1,2.
- 2-Oxoglutarate => L-Glutamate. L-Alanine + 2-Oxoglutarate <=> Pyruvate + L-Glutamate (R00258, EC 2.6.1.2). Catalysed by alanine transaminase: ALT1 (88171399).
- 2-Oxoglutarate => L-Glutamate. L-Aspartate + 2-Oxoglutarate <=> Oxaloacetate + L-Glutamate (R00355, EC 2.6.1.1). Catalysed by aspartate aminotransferase, cytoplasmic: AAT22 (88173006), AAT21 (88174033); aspartate aminotransferase, mitochondrial: AAT1 (88173776).

[Modules complete in this genome]
- Ornithine biosynthesis, glutamate => ornithine (M00028)
- Arginine biosynthesis, ornithine => arginine (M00844)
